A KEGG organism pathway
Organism: Acipenser ruthenus (sterlet) (Eukaryotes > Animals > Fishes > other Actinopterygii) (part 2 of 2)
Projected from a reference pathway through KEGG orthologs, so not all of it need apply to this organism.

Genes:
  117968000: LOW QUALITY PROTEIN: somatostatin receptor type 5-like [K04219]
  117432907: LOW QUALITY PROTEIN: somatostatin receptor type 5-like [K04219]
  117417779: somatostatin receptor type 5 [K04221]
  117431315: somatostatin receptor type 5-like [K04221]
  tac1 (117435650): protachykinin-1 [K05239]
  117400715: protachykinin-like [K05239]
  117397872: substance-P receptor [K04222]
  117966487: substance-P receptor-like [K04222]
  tacr2 (117418548): substance-K receptor [K04223]
  tac3a (117401070): tachykinin-3a isoform X1 [K05240]
  117409578: neuromedin-K receptor-like [K04224]
  117420090: D(2)-like dopamine receptor [K04224]
  117420988: neuromedin-K receptor-like [K04224]
  117963627: prepro-urotensin II-beta-like [K05248]
  117425951: prepro-urotensin II-gamma [K05248]
  117416606: urotensin-2B-like [K24267]
  117423044: urotensin-2B-like [K24267]
  117424801: urotensin-2 receptor-like [K04241]
  117424802: urotensin-2 receptor-like [K04241]
  117409983: urotensin-2 receptor [K04241]
  uts2r5 (117431532): LOW QUALITY PROTEIN: urotensin-2 receptor [K04241]
  uts2r1 (117422830): urotensin-2 receptor [K04241]
  117423619: urotensin-2 receptor [K04241]
  117404099: vasotocin-neurophysin VT-like [K05242]
  117966150: oxytocin-neurophysin 1-like [K05242]
  117403773: vasotocin-neurophysin VT-like [K05242]
  117404102: oxytocin-neurophysin 1 [K05242]
  117419608: arg8-vasotocin receptor-like [K04226]
  117415214: arg8-vasotocin receptor-like [K04226]
  117970990: vasopressin V1b receptor-like [K04227]
  117435559: vasopressin V1b receptor-like [K04227]
  117426213: vasopressin V1b receptor-like [K04227]
  117419705: arg8-vasotocin receptor-like [K04228]
  117411751: oxytocin receptor-like [K04228]
  117412522: oxytocin receptor-like [K04228]
  117414619: arg8-vasotocin receptor-like [K04228]
  f2 (117432060): prothrombin isoform X1 [K01313; EC 3.4.21.5]
  117434678: prothrombin-like [K01313; EC 3.4.21.5]
  117420520: LOW QUALITY PROTEIN: granzyme A-like [K01352; EC 3.4.21.78]
  117409167: granzyme A-like [K01352; EC 3.4.21.78]
  117420525: granzyme A-like [K01352; EC 3.4.21.78]
  117433356: granzyme A-like [K01352; EC 3.4.21.78]
  plg (117410584): plasminogen [K01315; EC 3.4.21.7]
  117968826: trypsin-like [K01312; EC 3.4.21.4]
  117434096: anionic trypsin-1-like [K01312; EC 3.4.21.4]
  117968827: trypsin-like [K01312; EC 3.4.21.4]
  117434099: trypsin-2-like [K01312; EC 3.4.21.4]
  117425516: trypsin I-P1-like [K01312; EC 3.4.21.4]
  117415963: trypsin-like [K01312; EC 3.4.21.4]
  117401182: anionic trypsin-1-like [K01312; EC 3.4.21.4]
  117425822: trypsin-like [K01312; EC 3.4.21.4]
  117415955: anionic trypsin-1-like [K01312; EC 3.4.21.4]
  117426076: trypsin-3-like [K01312; EC 3.4.21.4]
  117426077: trypsin [K01312; EC 3.4.21.4]
  117427684: trypsin-like [K01312; EC 3.4.21.4]
  117429150: trypsin-like [K01312; EC 3.4.21.4]
  117401183: trypsin-like [K01312; EC 3.4.21.4]
  117964823: trypsin-like [K01312; EC 3.4.21.4]
  117964824: anionic trypsin-1-like [K01312; EC 3.4.21.4]
  117434090: trypsin-like [K01312; EC 3.4.21.4]
  117964967: trypsin-1-like [K01312; EC 3.4.21.4]
  117964968: trypsin-2-like [K01312; EC 3.4.21.4]
  117433828: trypsin-like [K01312; EC 3.4.21.4]
  117973425: proteinase-activated receptor 1-like [K03914]
  117403592: proteinase-activated receptor 1 [K03914]
  117403827: proteinase-activated receptor 2-like isoform X1 [K04234]
  117403826: proteinase-activated receptor 2-like [K04234]
  117403757: proteinase-activated receptor 2-like [K04234]
  117973427: proteinase-activated receptor 3-like [K04235]
  117403551: proteinase-activated receptor 3 [K04235]
  117973631: proteinase-activated receptor 4-like [K04236]
  117964613: proteinase-activated receptor 4-like [K04236]
  117431809: proteinase-activated receptor 4-like [K04236]
  117412977: proteinase-activated receptor 3-like [K04236]
  prlh (117403538): prolactin-releasing peptide [K05269]
  117416007: prolactin-releasing peptide receptor-like [K04314]
  117968939: prolactin-releasing peptide receptor-like [K04314]
  117422241: prolactin-releasing peptide receptor-like [K04314]
  117397718: prolactin-releasing peptide receptor-like [K04314]
  117435107: prolactin-releasing peptide receptor-like [K04314]
  117416054: prolactin-releasing peptide receptor-like [K04314]
  117417695: prolactin-releasing peptide receptor-like [K04314]
  117430519: prolactin-releasing peptide receptor-like [K04314]
  117419501: pro-MCH-like [K05229]
  pmch (117414869): pro-MCH [K05229]
  117424779: melanin-concentrating hormone receptor 1-like [K04320]
  117424769: melanin-concentrating hormone receptor 1-like [K04320]
  117417659: melanin-concentrating hormone receptor 1-like [K04320]
  117431184: melanin-concentrating hormone receptor 1-like [K04320]
  117423602: melanin-concentrating hormone receptor 1-like [K04320]
  117431031: melanin-concentrating hormone receptor 1-like [K05054]
  117412971: LOW QUALITY PROTEIN: melanin-concentrating hormone receptor 1-like [K05054]
  117432424: LOW QUALITY PROTEIN: gonadotropin subunit beta-1 [K05250]
  cga (117410805): glycoprotein hormones alpha chain-like [K08522]
  117403278: glycoprotein hormones alpha chain-like [K08522]
  117410409: follicle-stimulating hormone receptor [K04247]
  117403445: follicle-stimulating hormone receptor-like [K04247]
  117964974: gonadotropin subunit beta-like [K08521]
  117970810: gonadotropin subunit beta-like [K08521]
  117402858: lutropin-choriogonadotropic hormone receptor-like [K04248]
  lhcgr (117411342): lutropin-choriogonadotropic hormone receptor [K04248]
  117411610: lutropin-choriogonadotropic hormone receptor-like [K04248]
  117962742: thyrotropin subunit beta-like [K05251]
  117430019: thyrotropin subunit beta isoform X1 [K05251]
  117398567: glycoprotein hormone alpha-2 [K25483]
  117967846: glycoprotein hormone alpha-2-like [K25483]
  117422129: glycoprotein hormone beta-5-like [K25484]
  117422709: glycoprotein hormone beta-5-like [K25484]
  117422436: thyrotropin receptor-like [K04249]
  117963945: thyrotropin receptor-like [K04249]
  tshr (117423200): thyrotropin receptor-like [K04249]
  117416426: prostaglandin D2 receptor-like [K04332]
  117421990: prostaglandin D2 receptor-like [K04332]
  117409779: prostaglandin E2 receptor EP1 subtype-like [K04258]
  117409780: prostaglandin E2 receptor EP1 subtype [K04258]
  117962418: prostaglandin F2-alpha receptor-like isoform X1 [K04258]
  117965648: prostaglandin E2 receptor EP1 subtype-like [K04258]
  117973919: prostaglandin E2 receptor EP2 subtype-like [K04259]
  117416395: prostaglandin E2 receptor EP2 subtype-like [K04259]
  ptger3 (117401138): prostaglandin E2 receptor EP3 subtype [K04260]
  117417205: prostaglandin E2 receptor EP4 subtype-like [K04261]
  117409539: prostaglandin E2 receptor EP4 subtype-like [K04261]
  117401463: prostaglandin E2 receptor EP4 subtype-like [K04261]
  ptger4c (117411238): prostaglandin E receptor 4 (subtype EP4) c [K04261]
  117420676: prostaglandin E2 receptor EP4 subtype-like [K04261]
  117966313: prostaglandin E2 receptor EP4 subtype-like [K04261]
  117417442: prostaglandin F2-alpha receptor-like [K04262]
  117413817: prostaglandin F2-alpha receptor-like [K04262]
  117435801: prostacyclin receptor-like [K04263]
  ptgir (117415129): prostacyclin receptor [K04263]
  117401220: thromboxane A2 receptor [K04264]
  117966162: thromboxane A2 receptor-like [K04264]
  117970437: adenosine receptor A1-like [K04265]
  117972105: adenosine receptor A1-like [K04265]
  117424804: adenosine receptor A2b-like [K04265]
  117426491: adenosine receptor A1-like [K04265]
  117428822: adenosine receptor A1 [K04265]
  117431118: adenosine receptor A1-like isoform X1 [K04265]
  117965982: adenosine receptor A1-like isoform X1 [K04265]
  117966030: adenosine receptor A1-like [K04265]
  117966051: adenosine receptor A1-like [K04265]
  117433483: adenosine receptor A1-like [K04265]
  117397011: adenosine receptor A1-like [K04265]
  117433826: adenosine receptor A1-like [K04266]
  117426173: adenosine receptor A2a-like [K04266]
  117969130: adenosine receptor A1-like [K04266]
  117963222: adenosine receptor A2a-like [K04266]
  117425239: adenosine receptor A1-like [K04267]
  117964224: adenosine receptor A2b-like [K04267]
  117430733: adenosine receptor A2b-like [K04267]
  117423062: histamine H2 receptor [K04268]
  117963926: histamine H2 receptor-like [K04268]
  117973061: P2Y purinoceptor 2-like [K04269]
  117405580: P2Y purinoceptor 2-like [K04269]
  117416707: P2Y purinoceptor 1-like [K04270]
  si:dkey-78k11.9 (117417635): P2Y purinoceptor 1 [K04270]
  117418883: P2Y purinoceptor 1-like [K04270]
  117429844: P2Y purinoceptor 1-like [K04270]
  117430003: P2Y purinoceptor 1-like [K04270]
  117423770: P2Y purinoceptor 1-like [K04270]
  117430760: P2Y purinoceptor 4-like [K04271]
  117412155: P2Y purinoceptor 4-like [K04271]
  117962901: P2Y purinoceptor 3-like [K04272]
  117405999: P2Y purinoceptor 3 [K04272]
  117963579: lysophosphatidic acid receptor 6-like [K04273]
  117968651: lysophosphatidic acid receptor 6-like [K04273]
  117406031: lysophosphatidic acid receptor 6-like [K04273]
  117406032: lysophosphatidic acid receptor 6-like [K04273]
  117407444: lysophosphatidic acid receptor 6-like [K04273]
  si:dkey-3k24.8 (117404648): lysophosphatidic acid receptor 6 [K04273]
  117430431: putative P2Y purinoceptor 10 [K04274]
  117411872: putative P2Y purinoceptor 10 [K04274]
  117416667: P2Y purinoceptor 14-like [K04299]
  117423545: P2Y purinoceptor 14-like [K04299]
  117405358: P2Y purinoceptor 8-like [K08386]
  117406961: P2Y purinoceptor 8-like [K08386]
  117407338: P2Y purinoceptor 8-like [K08386]
  117405428: P2Y purinoceptor 8-like [K08386]
  117401954: P2Y purinoceptor 11-like [K08387]
  117970871: P2Y purinoceptor 11-like [K08387]
  117970874: P2Y purinoceptor 11-like [K08387]
  117970879: P2Y purinoceptor 11-like [K08387]
  117966868: P2Y purinoceptor 11-like [K08387]
  117966869: P2Y purinoceptor 11-like [K08387]
  117401952: P2Y purinoceptor 11 [K08387]
  117401953: P2Y purinoceptor 11-like [K08387]
  117416663: P2Y purinoceptor 13-like [K08388]
  117416666: P2Y purinoceptor 13-like [K08388]
  117423544: P2Y purinoceptor 13-like [K08388]
  cnr1 (117410897): cannabinoid receptor 1 [K04277]
  117402518: cannabinoid receptor type 1A [K04277]
  117413186: cannabinoid receptor 1-like [K04278]
  117413966: cannabinoid receptor 1-like [K04278]
  117964549: platelet-activating factor receptor-like [K04279]
  117964602: platelet-activating factor receptor-like [K04279]
  117413175: platelet-activating factor receptor-like [K04279]
  117413465: platelet-activating factor receptor-like [K04279]
  117414249: platelet-activating factor receptor-like [K04279]
  117414250: platelet-activating factor receptor-like [K04279]
  117968927: progonadoliberin-1-like [K05252]
  117969117: progonadoliberin-2-like [K05252]
  117397831: progonadoliberin-1-like [K05252]
  117404111: progonadoliberin-2 [K05252]
  117969843: gonadotropin-releasing hormone II receptor-like [K04280]
  117962353: gonadotropin-releasing hormone II receptor-like [K04280]
  117428344: vasopressin V1b receptor-like [K04280]
  117428348: gonadotropin-releasing hormone II receptor-like [K04280]
  117429719: vasopressin V1b receptor-like [K04280]
  117420434: putative gonadotropin-releasing hormone II receptor [K04280]
  117429716: gonadotropin-releasing hormone II receptor-like [K04280]
  117395325: gonadotropin-releasing hormone II receptor-like isoform X1 [K04280]
  117395601: gonadotropin-releasing hormone II receptor-like [K04280]
  117964064: pro-thyrotropin-releasing hormone-A-like [K05253]
  117411745: pro-thyrotropin-releasing hormone-A-like [K05253]
  117412634: pro-thyrotropin-releasing hormone-A-like [K05253]
  117424826: thyrotropin-releasing hormone receptor-like [K04282]
  trhr2 (117425537): thyrotropin releasing hormone receptor 2 [K04282]
  117400768: thyrotropin-releasing hormone receptor-like [K04282]
  117418442: thyrotropin-releasing hormone receptor-like [K04282]
  117429724: thyrotropin-releasing hormone receptor-like [K04282]
  117394284: thyrotropin-releasing hormone receptor-like isoform X1 [K04282]
  117431742: melatonin receptor type 1A-like [K04285]
  mtnr1c (117972093): melatonin receptor type 1C-like [K04285]
  117409567: melatonin receptor type 1A-A-like [K04285]
  117412617: melatonin receptor type 1C [K04285]
  117421473: melatonin receptor type 1A-A [K04285]
  117413450: melatonin receptor type 1A-like [K04285]
  117406150: melatonin receptor type 1B-B [K04286]
  117407457: melatonin receptor type 1B-B-like [K04286]
  lpar1 (117408648): lysophosphatidic acid receptor 1 [K04289]
  117420893: lysophosphatidic acid receptor 1-A-like [K04289]
  117968261: lysophosphatidic acid receptor 1-A-like [K04291]
  117401979: lysophosphatidic acid receptor 1-A [K04291]
  117417482: lysophosphatidic acid receptor 3-like [K04294]
  117404084: lysophosphatidic acid receptor 3-like [K04294]
  117425378: lysophosphatidic acid receptor 6 [K04275]
  117430293: lysophosphatidic acid receptor 4-like [K04275]
  117431734: lysophosphatidic acid receptor 6-like [K04275]
  117411804: lysophosphatidic acid receptor 4-like [K04275]
  117417300: sphingosine 1-phosphate receptor 1-like [K04288]
  117403263: sphingosine 1-phosphate receptor 1-like [K04288]
  117962366: sphingosine 1-phosphate receptor 2-like [K04292]
  117402036: sphingosine 1-phosphate receptor 2 isoform X1 [K04292]
  117971935: sphingosine 1-phosphate receptor 3-like [K04290]
  117409209: sphingosine 1-phosphate receptor 3 [K04290]
  117428884: sphingosine 1-phosphate receptor 3-like [K04290]
  117966316: sphingosine 1-phosphate receptor 3-like [K04290]
  117428975: sphingosine 1-phosphate receptor 4-like [K04293]
  117401366: sphingosine 1-phosphate receptor 4-like [K04293]
  117966837: sphingosine 1-phosphate receptor 1-like [K04295]
  117401989: sphingosine 1-phosphate receptor 1-like [K04295]
  117972210: leukotriene B4 receptor 1-like [K04296]
  117962265: leukotriene B4 receptor 1-like [K04296]
  117398012: leukotriene B4 receptor 1-like [K04296]
  117398112: leukotriene B4 receptor 1-like [K04296]
  117967232: leukotriene B4 receptor 1-like [K04296]
  117398331: leukotriene B4 receptor 1-like [K04296]
  117398355: leukotriene B4 receptor 1-like [K04296]
  117398356: leukotriene B4 receptor 1-like [K04296]
  117398885: LOW QUALITY PROTEIN: leukotriene B4 receptor 1-like [K04296]
  117398890: leukotriene B4 receptor 1-like [K04296]
  117425105: leukotriene B4 receptor 1-like [K04296]
  117425461: leukotriene B4 receptor 1-like [K04296]
  117425462: leukotriene B4 receptor 1-like [K04296]
  117407729: leukotriene B4 receptor 1-like [K04296]
  117407730: leukotriene B4 receptor 1-like isoform X1 [K04296]
  117424033: leukotriene B4 receptor 1-like [K04296]
  ltb4r2b (117398337): leukotriene B4 receptor 2b [K04297]
  117398887: leukotriene B4 receptor 1-like [K04297]
  117964440: relaxin-3-like [K22000]
  117402111: relaxin-3-like [K22000]
  117402171: relaxin-3-like [K22000]
  117420531: relaxin-3-like [K22000]
  117408348: relaxin-3-like [K22000]
  117401396: relaxin-3 [K21999]
  117966305: relaxin-3-like [K21999]
  insl5a (117417452): insulin-like 5a [K22001]
  117411315: relaxin-3-like [K22001]
  rxfp1 (117421203): relaxin receptor 1 isoform X1 [K04306]
  117405535: relaxin receptor 2-like [K04307]
  117406711: relaxin receptor 2-like [K04307]
  117973836: relaxin receptor 2-like [K04307]
  117430464: relaxin receptor 2-like [K04307]
  117412086: relaxin receptor 2-like [K04307]
  117431700: relaxin receptor 2-like [K04307]
  rxfp3 (117409582): relaxin-3 receptor 1 [K08397]
  117428568: relaxin-3 receptor 1-like [K08397]
  117401285: relaxin-3 receptor 1-like [K08397]
  117429549: relaxin-3 receptor 1-like [K08397]
  117965143: relaxin-3 receptor 1-like [K08397]
  117966165: relaxin-3 receptor 1-like [K08397]
  117395482: relaxin-3 receptor 1-like [K08397]
  117969654: cysteinyl leukotriene receptor 1-like [K04322]
  117412058: cysteinyl leukotriene receptor 1 [K04322]
  117404643: cysteinyl leukotriene receptor 1-like [K04322]
  117423672: cysteinyl leukotriene receptor 1-like [K04322]
  117430372: cysteinyl leukotriene receptor 1-like [K04322]
  117972665: cysteinyl leukotriene receptor 2-like [K04323]
  117407511: cysteinyl leukotriene receptor 2-like [K04323]
  117432175: calcitonin-like isoform X1 [K12332]
  117434836: calcitonin-like isoform X1 [K12332]
  117432198: ADM-like [K12333]
  117434809: ADM-like [K12333]
  117419514: islet amyloid polypeptide-like [K08039]
  117414811: islet amyloid polypeptide-like [K08039]
  117972247: calcitonin gene-related peptide type 1 receptor-like [K04576]
  117399939: LOW QUALITY PROTEIN: calcitonin gene-related peptide type 1 receptor-like [K04576]
  calcr (117394898): calcitonin gene-related peptide type 1 receptor [K04576]
  117406089: calcitonin gene-related peptide type 1 receptor-like isoform X1 [K04577]
  117966983: calcitonin gene-related peptide type 1 receptor-like isoform X1 [K04577]
  calcrlb (117426291): calcitonin gene-related peptide type 1 receptor [K04577]
  117401090: calcitonin gene-related peptide type 1 receptor-like isoform X1 [K04577]
  117400473: corticoliberin-like [K05256]
  117964412: corticoliberin-like [K05256]
  117394966: corticoliberin-like [K05256]
  ucn1 (117411595): urotensin 1 [K23142]
  117402780: UI-like [K23142]
  ucn3l (117420105): urocortin 3, like [K05257]
  117411816: urocortin-3-like [K05257]
  117963464: urocortin-3-like [K05257]
  117970161: corticotropin-releasing factor receptor 1 [K04578]
  crhr1 (117433310): LOW QUALITY PROTEIN: corticotropin-releasing factor receptor 1 [K04578]
  117399726: corticotropin-releasing factor receptor 2-like [K04579]
  117435756: corticotropin-releasing factor receptor 2-like [K04579]
  117394424: glucagon receptor-like [K04580]
  gipr (117415155): glucagon receptor [K04580]
  117411899: glucagon-2-like [K05259]
  117426686: glucagon-2-like [K05259]
  117426962: glucagon-like [K05259]
  117426963: glucagon-2-like [K05259]
  117411906: glucagon-like [K05259]
  117404425: glucagon [K05259]
  117418629: glucagon receptor-like isoform X1 [K04583]
  117422920: glucagon receptor-like [K04583]
  117423276: glucagon-like peptide 1 receptor [K04583]
  117424090: glucagon receptor-like [K04583]
  117424783: glucagon-like peptide 2 receptor [K04582]
  117422877: glucagon-like peptide 2 receptor [K04582]
  ghrh (117420752): somatoliberin [K05260]
  117394551: growth hormone-releasing hormone receptor-like [K04584]
  ghrhrl (117400000): growth hormone releasing hormone receptor, like [K04584]
  117400813: tuberoinfundibular peptide of 39 residues-like [K23143]
  pth2 (117422396): tuberoinfundibular peptide of 39 residues [K23143]
  117400002: parathyroid hormone/parathyroid hormone-related peptide receptor-like [K04585]
  117435253: parathyroid hormone/parathyroid hormone-related peptide receptor-like [K04585]
  117416418: parathyroid hormone/parathyroid hormone-related peptide receptor-like [K04585]
  117427099: parathyroid hormone 2 receptor-like [K04586]
  117405125: parathyroid hormone 2 receptor-like isoform X1 [K04586]
  117435572: glucagon family neuropeptides isoform X1 [K05262]
  117399683: glucagon family neuropeptides-like isoform X1 [K05262]
  117435706: pituitary adenylate cyclase-activating polypeptide type I receptor-like isoform X1 [K04587]
  117399432: pituitary adenylate cyclase-activating polypeptide type I receptor-like isoform X1 [K04587]
  sctr (117426672): secretin receptor [K04588]
  117412476: secretin receptor-like [K04588]
  vip (117410386): VIP peptides [K05264]
  117403364: VIP peptides-like [K05264]
  117399999: vasoactive intestinal polypeptide receptor-like [K04589]
  117435667: vasoactive intestinal polypeptide receptor-like [K04589]
  117435632: vasoactive intestinal polypeptide receptor 1-like [K04589]
  117399302: vasoactive intestinal polypeptide receptor-like isoform X1 [K04589]
  117399703: vasoactive intestinal polypeptide receptor 2-like [K04590]
  117394926: vasoactive intestinal polypeptide receptor 2-like [K04590]
  117411081: metabotropic glutamate receptor 1-like isoform X1 [K04603]
  117403393: LOW QUALITY PROTEIN: metabotropic glutamate receptor 1-like [K04603]
  117428206: E3 ubiquitin-protein ligase NEDD4-like isoform X3 [K04603]
  117412681: LOW QUALITY PROTEIN: metabotropic glutamate receptor 2-like [K04605]
  117413638: LOW QUALITY PROTEIN: metabotropic glutamate receptor 2-like [K04605]
  117419755: metabotropic glutamate receptor 3-like [K04606]
  117414463: metabotropic glutamate receptor 3-like [K04606]
  117427468: LOW QUALITY PROTEIN: metabotropic glutamate receptor 4-like [K04607]
  117435454: LOW QUALITY PROTEIN: metabotropic glutamate receptor 4-like [K04607]
  117972761: metabotropic glutamate receptor 5-like [K04604]
  117405888: metabotropic glutamate receptor 5 [K04604]
  117401607: metabotropic glutamate receptor 6-like isoform X1 [K04608]
  grm6a (117404384): LOW QUALITY PROTEIN: glutamate receptor, metabotropic 6a [K04608]
  117964123: metabotropic glutamate receptor 7-like [K04609]
  117412575: metabotropic glutamate receptor 7-like [K04609]
  117416245: metabotropic glutamate receptor 8 [K04610]
  117419481: metabotropic glutamate receptor 8-like isoform X1 [K04610]
  117435443: gamma-aminobutyric acid type B receptor subunit 2-like [K04615]
  117968252: LOW QUALITY PROTEIN: gamma-aminobutyric acid type B receptor subunit 1-like [K04615]
  117399920: gamma-aminobutyric acid type B receptor subunit 2-like [K04615]
  117433961: LOW QUALITY PROTEIN: gamma-aminobutyric acid type B receptor subunit 1 [K04615]
  117407366: probable G-protein coupled receptor 156 [K04617]
  gpr156 (117405614): probable G-protein coupled receptor 156 [K04617]
  117395607: membrane progestin receptor delta isoform X1 [K26169]
  117962656: membrane progestin receptor delta-like isoform X1 [K26169]
  117971644: membrane progesterone receptor epsilon-like [K26170]
  117404480: membrane progesterone receptor epsilon [K26170]
  117964645: glutamate receptor ionotropic, NMDA 1 isoform X1 [K05208]
  117396988: glutamate receptor ionotropic, NMDA 1 isoform X1 [K05208]
  117418402: glutamate receptor ionotropic, NMDA 2A isoform X1 [K05209]
  grin2aa (117973756): glutamate receptor ionotropic, NMDA 2A isoform X1 [K05209]
  grin2cb (117423143): LOW QUALITY PROTEIN: glutamate receptor ionotropic, NMDA 2C [K05211]
  117970545: glutamate receptor ionotropic, NMDA 3A-like [K05213]
  117420523: glutamate receptor ionotropic, NMDA 3A-like [K05213]
  117401264: glutamate receptor ionotropic, NMDA 3B [K05214]
  117966287: glutamate receptor ionotropic, NMDA 3B-like [K05214]
  117431053: gamma-aminobutyric acid receptor subunit alpha-1 [K05175]
  117431054: gamma-aminobutyric acid receptor subunit alpha-6-like [K05175]
  gabra5 (117405847): gamma-aminobutyric acid receptor subunit alpha-5 [K05175]
  117407296: gamma-aminobutyric acid receptor subunit alpha-5-like [K05175]
  117409022: gamma-aminobutyric acid receptor subunit alpha-2-like [K05175]
  117409363: gamma-aminobutyric acid receptor subunit alpha-6-like isoform X1 [K05175]
  117413140: gamma-aminobutyric acid receptor subunit alpha-1-like [K05175]
  117420534: gamma-aminobutyric acid receptor subunit alpha-2 [K05175]
  gabra3 (117430633): gamma-aminobutyric acid receptor subunit alpha-3 [K05175]
  117421561: gamma-aminobutyric acid receptor subunit alpha-6-like [K05175]
  gabra6b (117413141): gamma-aminobutyric acid receptor subunit alpha-6-like isoform X1 [K05175]
  117407294: gamma-aminobutyric acid receptor subunit beta-3 [K05181]
  gabrb3 (117405846): gamma-aminobutyric acid receptor subunit beta-3 [K05181]
  117431223: gamma-aminobutyric acid receptor subunit beta-2 isoform X1 [K05181]
  117408712: gamma-aminobutyric acid receptor subunit beta-1 isoform X1 [K05181]
  117421383: gamma-aminobutyric acid receptor subunit beta-1-like [K05181]
  117413385: gamma-aminobutyric acid receptor subunit beta-2 isoform X1 [K05181]
  117963638: gamma-aminobutyric acid receptor subunit delta-like isoform X1 [K05184]
  117425636: gamma-aminobutyric acid receptor subunit delta isoform X1 [K05184]
  117972702: gamma-aminobutyric acid receptor subunit gamma-3-like [K05186]
  117406088: gamma-aminobutyric acid receptor subunit gamma-3 [K05186]
  gabrg1 (117409021): gamma-aminobutyric acid receptor subunit gamma-1-like [K05186]
  117431608: gamma-aminobutyric acid receptor subunit gamma-2 [K05186]
  117413303: gamma-aminobutyric acid receptor subunit gamma-2-like isoform X1 [K05186]
  117431373: gamma-aminobutyric acid receptor subunit pi isoform X1 [K05189]
  117417972: gamma-aminobutyric acid receptor subunit pi-like [K05189]
  117413412: gamma-aminobutyric acid receptor subunit pi-like isoform X1 [K05189]
  117407078: gamma-aminobutyric acid receptor subunit rho-3-like [K05190]
  117411500: gamma-aminobutyric acid receptor subunit rho-1-like [K05190]
  gabrr2a (117403095): gamma-aminobutyric acid receptor subunit rho-2a [K05190]
  117405721: gamma-aminobutyric acid receptor subunit rho-3-like [K05190]
  gabrb4 (117430263): gamma-aminobutyric acid receptor subunit beta-4 isoform X1 [K05192]
  117411898: gamma-aminobutyric acid receptor subunit beta-4-like isoform X1 [K05192]
  117426479: ly6/PLAUR domain-containing protein 6-like [K25367]
  117413894: ly6/PLAUR domain-containing protein 6-like [K25367]
  117400278: ly6/PLAUR domain-containing protein 6B-like isoform X1 [K25368]
  lypd6b (117426113): ly6/PLAUR domain-containing protein 6B-like [K25368]
  117426964: acetylcholine receptor subunit alpha [K04803]
  117413890: acetylcholine receptor subunit alpha-like [K04803]
  117411385: neuronal acetylcholine receptor subunit alpha-2-like [K04804]
  117402562: neuronal acetylcholine receptor subunit alpha-2-like isoform X1 [K04804]
  117427838: neuronal acetylcholine receptor subunit alpha-3-like [K04805]
  117429238: LOW QUALITY PROTEIN: neuronal acetylcholine receptor subunit alpha-3-like [K04805]
  117963918: neuronal acetylcholine receptor subunit alpha-4-like isoform X1 [K04806]
  117432096: neuronal acetylcholine receptor subunit alpha-4-like isoform X1 [K04806]
  117405343: neuronal acetylcholine receptor subunit alpha-4-like isoform X1 [K04806]
  117427631: neuronal acetylcholine receptor subunit alpha-5-like [K04807]
  117429660: neuronal acetylcholine receptor subunit alpha-5-like [K04807]
  117409480: neuronal acetylcholine receptor subunit alpha-3-like [K04808]
  117420792: neuronal acetylcholine receptor subunit alpha-3-like [K04808]
  117409503: neuronal acetylcholine receptor subunit alpha-7 [K04809]
  117970029: CHRNA7-FAM7A fusion protein-like [K04809]
  chrna11 (117970037): CHRNA7-FAM7A fusion protein-like [K04809]
  117420432: neuronal acetylcholine receptor subunit alpha-7-like [K04809]
  117429659: neuronal acetylcholine receptor subunit alpha-7-like isoform X1 [K04809]
  117427630: neuronal acetylcholine receptor subunit alpha-7-like isoform X1 [K04809]
  chrna9a (117408589): neuronal acetylcholine receptor subunit alpha-9-II [K04810]
  117972625: neuronal acetylcholine receptor subunit alpha-10-like [K04811]
  117406371: neuronal acetylcholine receptor subunit alpha-10 [K04811]
  117967611: acetylcholine receptor subunit beta-like [K04812]
  117404522: acetylcholine receptor subunit beta [K04812]
  117967939: acetylcholine receptor subunit beta-like [K04812]
  117404620: acetylcholine receptor subunit beta [K04812]
  117421357: neuronal acetylcholine receptor subunit beta-2-like [K04813]
  117408741: LOW QUALITY PROTEIN: neuronal acetylcholine receptor subunit beta-2-like [K04813]
  117395118: neuronal acetylcholine receptor subunit beta-2 [K04813]
  117409504: neuronal acetylcholine receptor subunit non-alpha-3-like [K04814]
  117420897: neuronal acetylcholine receptor subunit non-alpha-3-like [K04814]
  117428381: neuronal acetylcholine receptor subunit beta-4-like [K04815]
  117429237: neuronal acetylcholine receptor subunit beta-4-like [K04815]
  117417397: acetylcholine receptor subunit delta-like [K04816]
  chrnd (117423703): acetylcholine receptor subunit delta [K04816]
  117967974: acetylcholine receptor subunit gamma-like [K04817]
  117404560: acetylcholine receptor subunit gamma [K04817]
  chrng (117417490): acetylcholine receptor subunit gamma [K04818]
  p2rx1 (117964344): P2X purinoceptor 1 [K05215]
  117430932: P2X purinoceptor 1-like [K05215]
  117426248: P2X purinoceptor 2-like [K05216]
  117427710: P2X purinoceptor 2-like [K05216]
  117973332: P2X purinoceptor 4-like isoform X1 [K05218]
  117395349: P2X purinoceptor 4-like [K05218]
  p2rx4a (117426704): P2X purinoceptor 4-like [K05218]
  117962990: P2X purinoceptor 4-like isoform X1 [K05218]
  117430567: P2X purinoceptor 5-like isoform X1 [K05219]
  117964311: LOW QUALITY PROTEIN: P2X purinoceptor 5-like [K05219]
  117429892: P2X purinoceptor 5-like [K05219]
  117963379: LOW QUALITY PROTEIN: P2X purinoceptor 5-like [K05219]
  117395249: P2X purinoceptor 4-like [K05220]
  117395344: P2X purinoceptor 4-like [K05220]
  117426703: P2X purinoceptor 4-like isoform X1 [K05220]
  117428570: P2X purinoceptor 4-like isoform X1 [K05220]
  117965090: P2X purinoceptor 4-like [K05220]
  117420775: P2X purinoceptor 4-like [K05220]
  117965188: P2X purinoceptor 4-like [K05220]
  117431287: LOW QUALITY PROTEIN: glutamate receptor 1-like [K05197]
  117408841: glutamate receptor 2 isoform X1 [K05198]
  117421519: glutamate receptor 2 isoform X1 [K05198]
  117412419: glutamate receptor 3 isoform X1 [K05199]
  117430906: glutamate receptor 3-like isoform X1 [K05199]
  117406340: glutamate receptor 4 isoform X1 [K05200]
  117407459: glutamate receptor 4 isoform X1 [K05200]
  117405875: glutamate receptor ionotropic, kainate 1 [K05201]
  117407445: LOW QUALITY PROTEIN: glutamate receptor ionotropic, kainate 1-like [K05201]
  117410621: glutamate receptor ionotropic, kainate 2 isoform X1 [K05202]
  117402639: glutamate receptor ionotropic, kainate 2-like [K05202]
  117413292: glutamate receptor ionotropic, kainate 3 [K05203]
  117964609: glutamate receptor ionotropic, kainate 3 [K05203]
  117962903: glutamate receptor ionotropic, kainate 4-like isoform X1 [K05204]
  117397130: glutamate receptor ionotropic, kainate 4 isoform X1 [K05204]
  117434021: glutamate receptor ionotropic, kainate 5 isoform X1 [K05205]
  117964941: glutamate receptor ionotropic, kainate 5-like isoform X1 [K05205]
  117417704: glutamate receptor ionotropic, delta-1-like [K05206]
  117414865: glutamate receptor ionotropic, delta-1-like isoform X1 [K05206]
  117409029: glutamate receptor ionotropic, delta-2 isoform X1 [K05207]
  117421151: glutamate receptor ionotropic, delta-2-like [K05207]
  117431026: glycine receptor subunit alphaZ1 [K05193]
  117413486: glycine receptor subunit alphaZ1 [K05193]
  117407340: LOW QUALITY PROTEIN: glycine receptor subunit alpha-2 [K05194]
  117405253: glycine receptor subunit alpha-2 isoform X1 [K05194]
  glra3 (117408462): glycine receptor subunit alpha-3 [K05195]
  117420961: glycine receptor subunit alpha-3-like [K05195]
  117409324: glycine receptor subunit beta-like isoform X1 [K05196]
  117421439: glycine receptor subunit beta isoform X1 [K05196]
  117430842: transient receptor potential cation channel subfamily V member 1-like isoform X1 [K05222]
  117429521: transient receptor potential cation channel subfamily V member 1-like [K05222]
  tspo (117429599): translocator protein [K05770]
  117431312: glucocorticoid receptor-like [K05771]
  117413492: glucocorticoid receptor [K05771]
  117397256: somatolactin [K05438]
  gh1 (117435114): somatotropin [K05438]
  117433528: somatotropin-2 [K05438]
  117966556: somatolactin [K05438]
  117962288: growth hormone receptor-like isoform X1 [K05080]
  117406215: prolactin receptor-like [K05080]
  117401398: growth hormone receptor-like [K05080]
  117962629: growth hormone receptor-like [K05080]
  117403905: growth hormone receptor [K05080]
  117971280: thyroid hormone receptor alpha-like [K05547]
  117433498: thyroid hormone receptor alpha-like [K05547]
  117434764: LOW QUALITY PROTEIN: thyroid hormone receptor alpha [K05547]
  117400391: thyroid hormone receptor beta-A isoform X1 [K08362]
  117394472: thyroid hormone receptor beta-A-like isoform X1 [K08362]
  117419699: leptin-like [K05424]
  117416552: leptin receptor-like isoform X1 [K05062]
  117404132: LOW QUALITY PROTEIN: leptin receptor-like [K05062]
  prl2 (117414987): prolactin 2 [K05439]
  117408391: LOW QUALITY PROTEIN: prolactin receptor-like [K05081]
  117421438: prolactin receptor-like isoform X1 [K05081]
  pgrmc2 (117409367): membrane-associated progesterone receptor component 2 [K17278]
  117420702: membrane-associated progesterone receptor component 2-like [K17278]
  117411907: membrane-associated progesterone receptor component 1-like [K17278]
  117963258: membrane-associated progesterone receptor component 1-like [K17278]
  117430479: sigma intracellular receptor 2-like [K26171]
  117429307: sigma intracellular receptor 2-like [K26171]

Compounds on the reference map, across all species:
ATP; ADP; UDP; L-Glutamate; Glycine; L-Aspartate; UTP; beta-Alanine; Adenosine; Taurine; 4-Aminobutanoate; Histamine; Tryptamine; Progesterone; Tyramine; L-Cysteate; L-Noradrenaline; Prostaglandin E2; Prostaglandin F2alpha; 1-Acyl-sn-glycerol 3-phosphate; Prostaglandin D2; Cortisol; Serotonin; L-Adrenaline; Sphinganine 1-phosphate; Prostaglandin I2; Morphine; Melatonin; Thyroxine; Acetylcholine; Leukotriene B4; Leukotriene C4; Thromboxane A2; Triiodothyronine; Dopamine; Octopamine; 2-Acetyl-1-alkyl-sn-glycero-3-phosphocholine; Porphyrin; Leukotriene D4; Leukotriene E4; Sphingosine 1-phosphate; Lipoxin A4; Calcitonin; Anandamide; N-Acetylaspartylglutamate; N-Arachidonyldopamine; N-Oleoyldopamine; 2-Arachidonoylglycerol; Endomorphin-1; Endomorphin-2; Bombesin; L-Homocysteic acid; Palmitoylethanolamide

This pathway is Neuroactive ligand-receptor interaction - Acipenser ruthenus (sterlet).
KEGG pathway arut04080
